L-homocysteine biosynthesis in Pseudomonas trivialis

Class: Amino-acid biosynthesis. Proteins placed by automatic annotation (unreviewed entries).

Sub-pathway: L-homocysteine from S-adenosyl-L-homocysteine
Step 1 of 1: adenosylhomocysteinase (EC 3.13.2.1). Genes: AA957_16450 (A0A0H5ADB8)
  S-adenosyl-L-homocysteine + H2O = L-homocysteine + adenosine [RHEA:21708]
